DUMP biosynthesis in Candidatus Criblamydia sequanensis CRIB-18

Class: Pyrimidine metabolism. Proteins placed by automatic annotation (unreviewed entries).

Sub-pathway: dUMP from dCTP (dUTP route)
Step 2 of 2: dUTP diphosphatase (EC 3.6.1.23). Genes: dut (CSEC_0029, A0A090D013)
  dUTP + H2O = dUMP + diphosphate + H(+) [RHEA:10248]
